Organism: Dysosmobacter welbionis J115, genome GCF_005121165.3 (Clostridia); 8 of 12 orthologous groups of one pathway present.

- ribA, GTP cyclohydrolase II (COG0807; EC 3.5.4.25): EIO64_RS04990 (WP_136890926.1, 409 aa)
  GTP + 4 H2O = 2,5-diamino-6-hydroxy-4-(5-phosphoribosylamino)-pyrimidine + formate + 2 phosphate + 3 H(+)
- ArfB, 2-amino-5-formylamino-6-ribosylaminopyrimidin-4-one 5'-monophosphate deformylase (COG1402; EC 3.5.1.102): EIO64_RS08845 (WP_119311735.1, 313 aa), EIO64_RS15965 (WP_249390710.1, 242 aa)
  2-amino-5-formylamino-6-(5-phospho-D-ribosylamino)pyrimidin-4(3H)-one + H2O = 2,5-diamino-6-(1-D-ribosylamino)pyrimidin-4(3H)-one 5'-phosphate + formate + H(+)
- RibD1, Diaminohydroxyphosphoribosylaminopyrimidine deaminase (COG0117; EC 3.5.4.26): EIO64_RS04980 (WP_136890924.1, 368 aa)
  2,5-diamino-6-hydroxy-4-(5-phosphoribosylamino)-pyrimidine + H2O + H(+) = 5-amino-6-(5-phospho-D-ribosylamino)uracil + NH4(+)
- RibD2, 5-amino-6-(5-phosphoribosylamino)uracil reductase (COG1985; EC 1.1.1.193): EIO64_RS04980 (WP_136890924.1, 368 aa)
  5-amino-6-(5-phospho-D-ribitylamino)uracil + NADP(+) = 5-amino-6-(5-phospho-D-ribosylamino)uracil + NADPH + H(+)
- RibB, 3,4-dihydroxy-2-butanone 4-phosphate synthase (COG0108; EC 4.1.99.12): EIO64_RS04990 (WP_136890926.1, 409 aa)
  D-ribulose 5-phosphate = (2S)-2-hydroxy-3-oxobutyl phosphate + formate + H(+)
- RibE, 6,7-dimethyl-8-ribityllumazine synthase (COG0054; EC 2.5.1.78): EIO64_RS04995 (WP_136890927.1, 153 aa)
  (2S)-2-hydroxy-3-oxobutyl phosphate + 5-amino-6-(D-ribitylamino)uracil = 6,7-dimethyl-8-(1-D-ribityl)lumazine + phosphate + 2 H2O + H(+)
- RibC, Riboflavin synthase (COG0307; EC 2.5.1.9): EIO64_RS04985 (WP_136890925.1, 215 aa)
  2 6,7-dimethyl-8-(1-D-ribityl)lumazine + H(+) = 5-amino-6-(D-ribitylamino)uracil + riboflavin
- RibF1, FAD synthase (COG0196; EC 2.7.7.2): EIO64_RS09640 (WP_119311795.1, 305 aa)
  FMN + ATP + H(+) = FAD + diphosphate
Not found in this genome: gch3 (COG2429), RibCA (COG1731), RifK (COG1339), RibL (COG0615)

Pathway or system: Riboflavin/FAD biosynthesis.
